Organism: Tinamus guttatus. Proteins placed by automatic annotation (unreviewed entries).

Other members. Genes: N309_07065 (A0A099Z9U1)

Pathway: GMP biosynthesis (purine metabolism) in Tinamus guttatus.
